CDP-diacylglycerol biosynthesis in Megasphaera elsdenii DSM 20460

Class: Phospholipid metabolism. Proteins placed by automatic annotation (unreviewed entries).

Sub-pathway: CDP-diacylglycerol from sn-glycerol 3-phosphate
Step 3 of 3: phosphatidate cytidylyltransferase (EC 2.7.7.41). Genes: MELS_1800 (G0VRX9)
  a 1,2-diacyl-sn-glycero-3-phosphate + CTP + H(+) = a CDP-1,2-diacyl-sn-glycerol + diphosphate [RHEA:16229]
